UMP biosynthesis via de novo pathway in Marinobacter subterrani

Class: Pyrimidine metabolism. Proteins placed by automatic annotation (unreviewed entries).

Sub-pathway: (S)-dihydroorotate from bicarbonate
Step 1 of 3: carbamoyl-phosphate synthase (glutamine-hydrolyzing) (EC 6.3.5.5); glutaminase (EC 3.5.1.2). Genes: carA (Msub_12581, A0A0J7JEP1)
  hydrogencarbonate + L-glutamine + 2 ATP + H2O = carbamoyl phosphate + L-glutamate + 2 ADP + phosphate + 2 H(+) [RHEA:18633]
  L-glutamine + H2O = L-glutamate + NH4(+) [RHEA:15889]
Step 1 of 3: carbamoyl-phosphate synthase (glutamine-hydrolyzing) (EC 6.3.5.5); carbamoyl-phosphate synthase (ammonia) (EC 6.3.4.16). Genes: carB (Msub_12580, A0A0J7JCX8)
  hydrogencarbonate + L-glutamine + 2 ATP + H2O = carbamoyl phosphate + L-glutamate + 2 ADP + phosphate + 2 H(+) [RHEA:18633]
  hydrogencarbonate + NH4(+) + 2 ATP = carbamoyl phosphate + 2 ADP + phosphate + 2 H(+) [RHEA:18029]
Step 2 of 3: aspartate carbamoyltransferase (EC 2.1.3.2). Genes: pyrB (Msub_13009, A0A0J7M779)
  carbamoyl phosphate + L-aspartate = N-carbamoyl-L-aspartate + phosphate + H(+) [RHEA:20013]
Step 3 of 3: dihydroorotase (EC 3.5.2.3). Genes: pyrC (Msub_10049, A0A0J7J6U3)
  (S)-dihydroorotate + H2O = N-carbamoyl-L-aspartate + H(+) [RHEA:24296]

Sub-pathway: orotate from (S)-dihydroorotate (quinone route)
Step 1 of 1: dihydroorotate dehydrogenase (quinone) (EC 1.3.5.2). Genes: pyrD (Msub_10287, A0A0J7LZ18)
  (S)-dihydroorotate + a quinone = orotate + a quinol [RHEA:30187]

Sub-pathway: UMP from orotate
Step 1 of 2: orotate phosphoribosyltransferase (EC 2.4.2.10). Genes: pyrE (Msub_20616, A0A0J7J634)
  orotidine 5'-phosphate + diphosphate = orotate + 5-phospho-alpha-D-ribose 1-diphosphate [RHEA:10380]
Step 2 of 2: orotidine-5'-phosphate decarboxylase (EC 4.1.1.23). Genes: pyrF (Msub_10280, A0A0J7J838)
  orotidine 5'-phosphate + H(+) = UMP + CO2 [RHEA:11596]

Not placed at a step:
Other members. Genes: Msub_12895 (A0A0J7JG25)
